Organism: Hydrogenispora ethanolica. Proteins placed by automatic annotation (unreviewed entries).

Member: phosphatidylglycerol--prolipoprotein diacylglyceryl transferase (EC 2.5.1.145). Genes: lgt (EDC14_103564, A0A4R1R5U1)
  L-cysteinyl-[prolipoprotein] + a 1,2-diacyl-sn-glycero-3-phospho-(1'-sn-glycerol) = an S-1,2-diacyl-sn-glyceryl-L-cysteinyl-[prolipoprotein] + sn-glycerol 1-phosphate + H(+) [RHEA:56712]

Pathway: lipoprotein biosynthesis (diacylglyceryl transfer) (protein modification) in Hydrogenispora ethanolica.
